Organism: Leucosporidium creatinivorum. Proteins placed by automatic annotation (unreviewed entries).

Other members. Genes: BCR35DRAFT_275684 (A0A1Y2G085), BCR35DRAFT_298982 (A0A1Y2G414)

Pathway: selenocysteinyl-tRNA(Sec) biosynthesis (aminoacyl-trna biosynthesis) in Leucosporidium creatinivorum.
